L-serine biosynthesis in Sulfuricaulis limicola

Class: Amino-acid biosynthesis. Proteins placed by automatic annotation (unreviewed entries).

Sub-pathway: L-serine from 3-phospho-D-glycerate
Step 2 of 3: phosphoserine transaminase (EC 2.6.1.52). Genes: serC (SCL_1177, A0A1B4XFC0)
  O-phospho-L-serine + 2-oxoglutarate = 3-phosphooxypyruvate + L-glutamate [RHEA:14329]
  4-(phosphooxy)-L-threonine + 2-oxoglutarate = (R)-3-hydroxy-2-oxo-4-phosphooxybutanoate + L-glutamate [RHEA:16573]
